# Chromatin organisation > post-translational histone modification > histone deacetylation > HD1 histone deacetylase family > class-III histone deacetylase

Organism: Chara braunii
Source: MapMan bin assignment (PLAZA 5.0)

Genes assigned to this bin (1):
- CBR_g50289

Identifier: 12.3.2.1.3
Parent bin: Chromatin organisation > post-translational histone modification > histone deacetylation > HD1 histone deacetylase family
